L-valine biosynthesis in Prevotella pectinovora

Class: Amino-acid biosynthesis. Proteins placed by automatic annotation (unreviewed entries).

Sub-pathway: L-valine from pyruvate
Step 1 of 4: acetolactate synthase (EC 2.2.1.6). Genes: ST44_08755 (A0A0D0ISU7), ST44_08750 (A0A0D0IYP2)
  2 pyruvate + H(+) = (2S)-2-acetolactate + CO2 [RHEA:25249]
Step 3 of 4: dihydroxy-acid dehydratase (EC 4.2.1.9). Genes: ilvD (ST44_08760, A0A0D0HBT6)
  (2R)-2,3-dihydroxy-3-methylbutanoate = 3-methyl-2-oxobutanoate + H2O [RHEA:24809]
  (2R,3R)-2,3-dihydroxy-3-methylpentanoate = (S)-3-methyl-2-oxopentanoate + H2O [RHEA:27694]
Step 4 of 4: branched-chain-amino-acid transaminase (EC 2.6.1.42). Genes: ST44_11205 (A0A0D0IXS0)
  L-leucine + 2-oxoglutarate = 4-methyl-2-oxopentanoate + L-glutamate [RHEA:18321]
  L-isoleucine + 2-oxoglutarate = (S)-3-methyl-2-oxopentanoate + L-glutamate [RHEA:24801]
  L-valine + 2-oxoglutarate = 3-methyl-2-oxobutanoate + L-glutamate [RHEA:24813]
Step 4 of 4: branched-chain-amino-acid transaminase (EC 2.6.1.42). Genes: ilvE (ST44_06820, A0A0D0ITZ1)
  L-isoleucine + 2-oxoglutarate = (S)-3-methyl-2-oxopentanoate + L-glutamate [RHEA:24801]
  L-valine + 2-oxoglutarate = 3-methyl-2-oxobutanoate + L-glutamate [RHEA:24813]
  L-leucine + 2-oxoglutarate = 4-methyl-2-oxopentanoate + L-glutamate [RHEA:18321]

Not placed at a step:
Other members. Genes: ST44_08740 (A0A0D0I4H7)
